Menaquinone biosynthesis in Actinoplanes friuliensis DSM 7358

Class: Quinol/quinone metabolism. Proteins placed by automatic annotation (unreviewed entries).

Sub-pathway: menaquinol from 1,4-dihydroxy-2-naphthoate
Step 2 of 2: demethylmenaquinone methyltransferase (EC 2.1.1.163). Genes: menG (AFR_01640, U5VP88)
  a 2-demethylmenaquinol + S-adenosyl-L-methionine = a menaquinol + S-adenosyl-L-homocysteine + H(+) [RHEA:42640]

Not placed at a step:
Member: futalosine hydrolase (EC 3.2.2.26). Genes: mqnB (AFR_02110, U5VSU3)
  futalosine + H2O = dehypoxanthine futalosine + hypoxanthine [RHEA:25904]
Member: aminodeoxyfutalosine synthase (EC 2.5.1.120). Genes: mqnE (AFR_01470, U5VNS5)
  3-[(1-carboxyvinyl)-oxy]benzoate + S-adenosyl-L-methionine + H2O = 6-amino-6-deoxyfutalosine + hydrogencarbonate + L-methionine + H(+) [RHEA:33075]
Member: cyclic dehypoxanthinyl futalosine synthase (EC 1.21.98.1). Genes: mqnC (AFR_01630, U5VSD1)
  dehypoxanthine futalosine + S-adenosyl-L-methionine = cyclic dehypoxanthinylfutalosinate + 5'-deoxyadenosine + L-methionine + H(+) [RHEA:33083]
Member: 5,8-dihydroxy-2-naphthoate synthase (EC 4.1.99.29). Genes: mqnD (AFR_02105, U5VSL9)
  cyclic dehypoxanthinylfutalosinate = 1,4-dihydroxy-6-naphthoate + dihydroxyacetone [RHEA:33087]
Member: chorismate dehydratase (EC 4.2.1.151). Genes: mqnA (AFR_01575, U5VP91)
  chorismate = 3-[(1-carboxyvinyl)-oxy]benzoate + H2O [RHEA:40051]
Other members. Genes: AFR_18860 (U5W2B9)
